NAD metabolism in Ruminococcus albus 8
Subsystem of AGORA2 Ruminococcus albus 8, a genome-scale metabolic model of Ruminococcus albus 8, version 2.01. It holds 20 reactions and 21 genes.

1. L-aspartate oxidase (ASPO1), EC 1.4.3.16
   L-aspartate + Water + O2 -> Hydrogen peroxide + Ammonium + Oxaloacetate  (cytosol)
   Genes: CUS_RS03840

2. L-aspartate oxidase (ASPO5), EC 1.4.3.16
   L-aspartate + Fumarate -> proton + Iminoaspartate + Succinate  (cytosol)

3. quinolinate synthase (QULNS), EC 4.1.99.-
   Dihydroxyacetone phosphate + Iminoaspartate -> 2 Water + hydrogenphosphate + quinolinate(2-)  (cytosol)
   Genes: 246199.4.940.peg

4. Nicotinate-Nucleotide Diphosphorylase (Carboxylating) (NNDPR), EC 2.4.2.19
   2 proton + 5-Phospho-alpha-D-ribose 1-diphosphate + quinolinate(2-) -> Carbon dioxide + Nicotinate D-ribonucleotide + Diphosphate  (cytosol)
   Genes: 246199.4.3435.peg

5. Nicotinate-Nucleotide Adenylyltransferase (NNATr), EC 2.7.7.1, 2.7.7.18
   ATP + proton + Nicotinate D-ribonucleotide -> Deamino-NAD+ + Diphosphate  (cytosol)
   Genes: 246199.4.803.peg

6. NAD synthase (nh3) (NADS1), EC 6.3.1.5, 6.3.5.1
   ATP + Deamino-NAD+ + Ammonium -> AMP + proton + Nicotinamide adenine dinucleotide + Diphosphate  (cytosol)
   Genes: 246199.4.2279.peg

7. NAD Synthase (Glutamine-Hydrolysing) (NADS2), EC 6.3.5.1
   ATP + Deamino-NAD+ + L-glutamine + Water -> AMP + L-glutamate + proton + Nicotinamide adenine dinucleotide + Diphosphate  (cytosol)
   Genes: WP_037277952.1

8. Nicotinate-nucleotide dimethylbenzimidazole phosphoribosyltransferase (NNDMBRT), EC 2.4.2.21
   5,6-Dimethylbenzimidazole + Nicotinate D-ribonucleotide -> N1-(5-Phospho-alpha-D-ribosyl)-5,6-dimethylbenzimidazole + proton + Nicotinate  (cytosol)

9. NAPRTase (NAPRT), EC 2.4.2.11
   proton + Nicotinate + 5-Phospho-alpha-D-ribose 1-diphosphate -> Nicotinate D-ribonucleotide + Diphosphate  (cytosol)
   Genes: WP_002849341.1 or WP_002850587.1 or CUS_RS10500

10. nucleotide phosphatase (NP1_r), EC 2.4.2.1
   proton + Nicotinate + alpha-D-Ribose 1-phosphate <-> Nicotinate D-ribonucleoside + hydrogenphosphate  (cytosol)
   Genes: CUS_RS06070 or WP_002848195.1

11. L-aspartate oxidase (ASPO6), EC 1.4.3.16
   L-aspartate + O2 -> Hydrogen peroxide + proton + Iminoaspartate  (cytosol)
   Genes: 246199.4.3434.peg

12. NAD Kinase (NADK), EC 2.7.1.23
   ATP + Nicotinamide adenine dinucleotide -> ADP + proton + Nicotinamide adenine dinucleotide phosphate  (cytosol)
   Genes: CUS_RS14805

13. NAD kinase (dTTP) (NADK2), EC 2.7.1.23
   dTTP + Nicotinamide adenine dinucleotide -> dTDP + proton + Nicotinamide adenine dinucleotide phosphate  (cytosol)
   Genes: CUS_RS14805

14. NAD(P) transhydrogenase (B-specific) (THD1), EC 1.6.1.1
   Nicotinamide adenine dinucleotide + Nicotinamide adenine dinucleotide phosphate - reduced <-> Nicotinamide adenine dinucleotide - reduced + Nicotinamide adenine dinucleotide phosphate  (cytosol)
   Genes: CUS_RS13925 or (CUS_RS01995 or CUS_RS13930)

15. NAD(P) transhydrogenase (THD2), EC 1.6.1.1
   2 proton [extracellular space] + Nicotinamide adenine dinucleotide - reduced [cytosol] + Nicotinamide adenine dinucleotide phosphate [cytosol] -> 2 proton [cytosol] + Nicotinamide adenine dinucleotide [cytosol] + Nicotinamide adenine dinucleotide phosphate - reduced [cytosol]
   Genes: CUS_RS13925 and (CUS_RS13930 or CUS_RS01995)

16. nicotinamide-nucleotide adenylyltransferase (NMNAT), EC 2.7.7.1, 2.7.7.18
   ATP + proton + NMN -> Nicotinamide adenine dinucleotide + Diphosphate  (cytosol)
   Genes: WP_002852517.1 or CUS_RS03980

17. NMN phosphatase (NMNPH), EC 3.1.3.2
   ADP + proton + NMN -> ATP + N-Ribosylnicotinamide  (cytosol)
   Genes: CUS_RS00920

18. Purine-Nucleoside Phosphorylase (PNP), EC 2.4.2.-, 2.4.2.1
   hydrogenphosphate + N-Ribosylnicotinamide <-> proton + Nicotinamide + alpha-D-Ribose 1-phosphate  (cytosol)
   Genes: CUS_RS06070 or WP_002848195.1

19. Nicotinamide Ribotide (NMN) Synthetase (NMNS), EC 2.4.2.12
   proton + Nicotinamide + 5-Phospho-alpha-D-ribose 1-diphosphate -> NMN + Diphosphate  (cytosol)
   Genes: CUS_RS07920

20. nicotinamidase (NNAM), EC 3.5.1.19
   Water + Nicotinamide -> Nicotinate + Ammonium  (cytosol)
   Genes: CUS_RS07910

Genes: CUS_RS03840, 246199.4.3434.peg, CUS_RS14805, 246199.4.2279.peg, WP_037277952.1, WP_002849341.1, WP_002850587.1, CUS_RS10500, WP_002852517.1, CUS_RS03980, CUS_RS00920, CUS_RS07920, CUS_RS07910, 246199.4.803.peg, 246199.4.3435.peg, CUS_RS06070, WP_002848195.1, 246199.4.940.peg, CUS_RS13925, CUS_RS01995, CUS_RS13930